AGORA2 Lactobacillus gasseri MV 22: genome-scale metabolic model of Lactobacillus gasseri MV 22 (version 2.01)
AGORA2 reconstructs the metabolism of human-associated microbes: drafts from KBase/ModelSEED refined with the DEMETER pipeline (Heinken et al. 2023, PMID 36658342).

The model has 957 reactions, 860 metabolites and 551 genes. Metabolites by compartment: cytoplasm 716, extracellular 144.
Reactions are grouped by the subsystem they have in other AGORA2 strains.

Subsystems (reactions, genes):
- Exchange/demand reaction: 160, 128
- Transport, extracellular: 135, 108
- Fatty acid synthesis: 88, 1
- Glycerophospholipid metabolism: 84, 16
- Cell wall biosynthesis: 65, 25
- Nucleotide interconversion: 52, 41
- Glycolysis/gluconeogenesis: 25, 37
- Pyrimidine synthesis: 23, 18
- Ubiquinone and other terpenoid-quinone biosynthesis: 18, 0
- Peptide metabolism: 18, 3
- Starch and sucrose metabolism: 17, 13
- Pentose phosphate pathway: 15, 15
- Pyruvate metabolism: 12, 15
- Aminosugar metabolism: 12, 12
- Folate metabolism: 12, 5
- Thiamine metabolism: 11, 4
- Vitamin B12 metabolism: 10, 0
- Vitamin B6 metabolism: 9, 6
- Fatty acid oxidation: 9, 1
- Galactose metabolism: 8, 13
- Purine synthesis: 8, 1
- Pyrimidine catabolism: 8, 5
- Plant polysaccharide degradation: 8, 4
- Bile acid metabolism: 8, 0
- NAD metabolism: 8, 10
- CoA synthesis: 7, 5
- Glycine, serine, alanine, and threonine metabolism: 7, 8
- Respiration: 7, 12
- Phenylalanine metabolism: 7, 1
- Citric acid cycle: 7, 8
- Fructose and mannose metabolism: 6, 5
- Heme synthesis: 6, 0
- Vitamin B2 metabolism: 6, 9
- Lysine metabolism: 5, 1
- Alanine and aspartate metabolism: 5, 4
- Glutathione metabolism: 5, 4
- Cholesterol metabolism: 5, 3
- Squalene and cholesterol synthesis: 5, 5
- Terpenoid backbone biosynthesis: 5, 3
- Valine, leucine, and isoleucine metabolism: 5, 1
- Arginine and proline metabolism: 4, 2
- Purine catabolism: 4, 8
- Nucleotide salvage pathway: 4, 6
- Methionine and cysteine metabolism: 4, 4
- Urea cycle: 4, 4
- Glutamate metabolism: 3, 3
- Benzoate degradation: 2, 2
- Nucleotide sugar metabolism: 2, 2
- tRNA Charging: 2, 1
- Propanoate metabolism: 2, 4
- Butanoate metabolism: 2, 3
- Glyoxylate and dicarboxylate metabolism: 2, 2
- Pentose and glucuronate interconversions: 1, 3
- Tryptophan metabolism: 1, 1
- Miscellaneous: 1, 0
- Oxidative phosphorylation: 1, 1
- Lipopolysaccharide biosynthesis: 1, 1
- ROS detoxification: 1, 1
- Others: 1, 1
- Sulfur metabolism: 1, 2
- Tyrosine metabolism: 1, 1
- Unassigned: 1, 1
- Reactions with no subsystem: 1, 0